Organism: Arabidopsis lyrata
Source: PlantRegMap
Method: promoter scan with the factor's binding motif, no further support

Genes with the motif in their promoter (479):
311447, 311450, 311624, 312416, 312521, 312611, 313871, 313939, 314930, 315321, 316997, 317933, 318458, 318899, 319763, 320642, 320730, 321593, 323079, 326105, 326229, 326904, 330043, 330295, 330989,
332986, 333172, 333231, 333426, 333554, 333932, 335478, 335545, 335552, 335696, 336202, 336556, 338250, 338392, 338397, 338701, 338791, 340259, 341139, 341904, 342623, 343397, 343582, 343665, 344050,
344393, 344590, 348285, 348341, 348692, 348782, 349076, 349542, 350885, 351970, 351977, 352548, 352898, 352947, 353562, 354800, 355462, 355813, 356649, 358487, 358793, 358820, 359032, 359412, 470113,
470362, 470374, 470396, 470427, 470480, 470535, 471045, 471234, 471499, 471709, 471741, 471748, 471894, 471987, 472226, 472333, 472484, 472536, 472537, 472549, 472551, 472567, 472892, 472974, 472978,
473114, 473621, 473681, 473807, 474016, 474140, 474180, 474997, 475014, 475071, 475117, 475260, 475419, 475423, 475665, 476011, 476163, 476224, 476247, 476248, 476812, 476813, 476926, 477399, 477488,
477817, 478246, 478305, 478456, 479252, 479415, 479597, 479818, 480113, 480233, 480348, 480427, 480529, 480602, 480644, 480913, 480956, 480999, 481399, 481582, 481721, 481908, 482072, 482341, 482910,
483120, 483279, 483444, 483513, 483556, 483845, 483871, 483963, 484349, 484572, 484619, 484659, 484882, 484907, 485214, 485224, 485308, 485697, 485775, 485811, 485860, 486090, 486333, 487372, 487373,
487402, 487451, 487492, 487579, 487617, 487923, 488128, 488150, 488199, 488432, 488650, 488833, 488841, 488911, 488958, 489120, 489157, 489214, 489650, 489688, 489715, 489749, 489818, 489954, 490246,
490266, 490462, 490604, 490695, 490732, 491006, 491050, 491075, 491084, 491203, 491237, 491471, 491487, 491952, 491970, 492036, 492076, 492090, 492389, 492590, 492636, 492637, 492741, 493148, 493296,
493357, 493438, 493822, 494150, 494297, 494525, 494606, 494829, 494881, 495211, 495779, 496196, 496395, 496464, 496492, 496549, 496884, 497036, 497072, 497083, 497203, 497486, 887424, 887873, 889155,
890923, 891002, 891003, 891028, 891372, 891686, 891959, 892051, 892225, 892385, 892457, 892672, 893682, 894085, 894136, 894156, 894396, 894745, 895103, 895753, 897300, 897324, 898237, 898781, 899187,
899602, 899744, 900077, 901651, 902183, 903320, 904095, 904936, 905145, 906038, 906179, 906742, 907121, 907234, 907577, 907785, 909062, 909949, 910348, 910676, 912035, 912582, 912837, 912936, 913155,
913428, 913552, 913806, 914030, 915129, 915426, 916272, 916369, 916896, 917024, 917565, 919014, 919020, 919069, 919306, 919674, 920166, 920472, 920538, 920600, 920607, 920886, 920896, 921122, 921296,
921378, 921665, 921865, 922188, 922468, 922500, 922597, 922659, 923042, 923590, 923591, 924152, 924354, 924423, 924627, 925075, 925375, 925641, 926093, 926128, 926418, 926419, 926466, 926495, 926767,
927178, 927295, 927404, 927592, 927990, 928004, 928294, 928539, 928723, 928829, 929021, 929476, 929488, 929965, 930269, 930701, 930932, 930973, 931123, 931186, 931218, 931236, 931281, 931291, 931448,
931715, 932176, 932315, 932624, 932640, 932673, 932867, 932878, 933062, 934822, 934823, 935057, 935149, 935233, 935348, 935420, 935773, 935858, 936302, 936462, 936693, 936933, 937058, 937316, 937725,
937728, 937743, 938476, 938606, 938724, 938863, 938912, 939096, 939173, 939278, 939402, 939504, 939738, 939797, 939822, 940104, 941131, 941393, 941601, 941624, 941908, 941911, 941921, 941965, 942237,
942367, 942396, 942583, 942827, 943075, 943396, 943476, 943726, 943829, 944125, 944190, 944310, 944394, 944399, 944670, 945048, 945124, 945230, 945333, 945453, 945987, 946045, 946648, 946934, 947025,
947665, 947750, 947946, 948048, 948643, 948844, 948948, 949061, 949141, 949233, 949296, 949407, 949560, 949648, 949683, 949711, 950279, 950321, 950444, 950541, 950547, 950652, 950989, 951560, 951844,
952061, 952252, 952615, 952635

Regulon: 951000 targets
